ABC transporters - Bacteroides stercoris
KEGG pathway bste02010
Organism: Bacteroides stercoris (Prokaryotes > Bacteria > Bacteroidota > Bacteroides)
Projected from a reference pathway through KEGG orthologs, so not all of it need apply to this organism.
Class: Environmental Information Processing > Membrane transport

The ATP-binding cassette (ABC) transporters form one of the largest known protein families, and are widespread in bacteria, archaea, and eukaryotes. They couple ATP hydrolysis to active transport of a wide variety of substrates such as ions, sugars, lipids, sterols, peptides, proteins, and drugs. The structure of a prokaryotic ABC transporter usually consists of three components; typically two integral membrane proteins each having six transmembrane segments, two peripheral proteins that bind and hydrolyze ATP, and a periplasmic (or lipoprotein) substrate-binding protein. Many of the genes for the three components form operons as in fact observed in many bacterial and archaeal genomes. On the other hand, in a typical eukaryotic ABC transporter, the membrane spanning protein and the ATP-binding protein are fused, forming a multi-domain protein with the membrane-spanning domain (MSD) and the nucleotide-binding domain (NBD).

[Interactions and regulation (reference wiring, genes placed by orthology)]
- Key: -> activation, -| inhibition, => induced expression, =| repressed expression, --- binding, -+- dissociation, ..> indirect effect, -/- lost interaction, ... state change.
- Spermidine/Putrescine is linked to the complex of potA + K6V31_01015 [potB] + K6V31_01010 [potC] + K6V31_01005 [potD] (relation type not given)
- Molybdate is linked to K6V31_15850 [modF] (relation type not given)
- Lipoprotein is linked to the complex of K6V31_11900 [lolD] + K6V31_03965 [lolC_E_F]/K6V31_10105 [lolC_E_F] (relation type not given)
- Lipopolysaccharide is linked to the complex of lptB + K6V31_03105 [lptG] + K6V31_12630 [lptF] (relation type not given)
- Betaine/Choline/L-Proline is linked to the complex of K6V31_01335 [proV] + K6V31_01330 [proW] + K6V31_01325 [proX] (relation type not given)
- Phospholipid is linked to the complex of K6V31_13630 [mlaF] + K6V31_13635 [mlaE] + K6V31_07745 [mlaD] (relation type not given)
- Zinc cation is linked to the complex of K6V31_10505 [znuC] + K6V31_08450 [znuB] + K6V31_10500 [znuA] (relation type not given)

[Genes]
- K6V31_15850: ATP-binding cassette domain-containing protein [K05776]
- K6V31_01005: ABC transporter substrate-binding protein [K11069]
- K6V31_01010: ABC transporter permease [K11070]
- K6V31_01015: ABC transporter permease [K11071]
- potA (K6V31_01020): polyamine ABC transporter ATP-binding protein [K11072; EC 7.6.2.11]
- K6V31_01325: glycine betaine ABC transporter substrate-binding protein [K02002]
- K6V31_01330: proline/glycine betaine ABC transporter permease [K02001]
- K6V31_01335: glycine betaine/L-proline ABC transporter ATP-binding protein [K02000; EC 7.6.2.9]
- K6V31_07745: MlaD family protein [K02067]
- K6V31_13635: ABC transporter permease [K02066]
- K6V31_13630: ABC transporter ATP-binding protein [K02065]
- K6V31_10500: zinc ABC transporter substrate-binding protein [K09815]
- K6V31_08450: metal ABC transporter permease [K09816]
- K6V31_10505: metal ABC transporter ATP-binding protein [K09817; EC 7.2.2.20]
- K6V31_03965: ABC transporter permease [K09808]
- K6V31_10105: FtsX-like permease family protein [K09808]
- K6V31_11900: ABC transporter ATP-binding protein [K09810; EC 7.6.2.-]
- K6V31_12630: LptF/LptG family permease [K07091]
- K6V31_03105: LptF/LptG family permease [K11720]
- lptB (K6V31_13640): LPS export ABC transporter ATP-binding protein [K06861; EC 7.5.2.5]
- K6V31_10660: permease-like cell division protein FtsX [K09811]
- K6V31_04710: ATP-binding cassette domain-containing protein [K09812]
- K6V31_11345: ABC transporter ATP-binding protein/permease [K11085; EC 7.5.2.6]
